XMP biosynthesis via de novo pathway in Byssothecium circinans

Class: Purine metabolism. Proteins placed by automatic annotation (unreviewed entries).

Sub-pathway: XMP from IMP
Step 1 of 1: IMP dehydrogenase (EC 1.1.1.205). Genes: CC80DRAFT_448197 (A0A6A5TTU3)
  IMP + NAD(+) + H2O = XMP + NADH + H(+) [RHEA:11708]
